Chorismate biosynthesis in Dendrosporobacter quercicolus

Class: Metabolic intermediate biosynthesis. Proteins placed by automatic annotation (unreviewed entries).

Sub-pathway: chorismate from D-erythrose 4-phosphate and phosphoenolpyruvate
Step 2 of 7: 3-dehydroquinate synthase (EC 4.2.3.4). Genes: aroB (SAMN04488502_101333, A0A1G9LFI8)
  7-phospho-2-dehydro-3-deoxy-D-arabino-heptonate = 3-dehydroquinate + phosphate [RHEA:21968]
Step 3 of 7: 3-dehydroquinate dehydratase (EC 4.2.1.10). Genes: aroQ (SAMN04488502_101141, A0A1G9KUE1)
  3-dehydroquinate = 3-dehydroshikimate + H2O [RHEA:21096]
Step 4 of 7: shikimate dehydrogenase (NADP(+)) (EC 1.1.1.25). Genes: aroE (SAMN04488502_101318, A0A1G9LDR6)
  shikimate + NADP(+) = 3-dehydroshikimate + NADPH + H(+) [RHEA:17737]
Step 5 of 7: shikimate kinase (EC 2.7.1.71). Genes: aroK (SAMN04488502_101332, A0A1G9LFD4)
  shikimate + ATP = 3-phosphoshikimate + ADP + H(+) [RHEA:13121]
Step 6 of 7: 3-phosphoshikimate 1-carboxyvinyltransferase (EC 2.5.1.19). Genes: aroA (SAMN04488502_101218, A0A1G9L3I8)
  3-phosphoshikimate + phosphoenolpyruvate = 5-O-(1-carboxyvinyl)-3-phosphoshikimate + phosphate [RHEA:21256]
Step 7 of 7: chorismate synthase (EC 4.2.3.5). Genes: aroC (SAMN04488502_101331, A0A1G9LF33)
  5-O-(1-carboxyvinyl)-3-phosphoshikimate = chorismate + phosphate [RHEA:21020]
